One subsystem of EMBL GEMs Microbulbifer mangrovi DD 13, a genome-scale metabolic model of Microbulbifer mangrovi DD 13: 33 reactions and 23 genes.
The model file names no subsystems; reactions are grouped by the subsystem or pathway that their identifiers have in BiGG, VMH, KEGG or MetaCyc, so a group may be only a fragment of its pathway.

reaction | equation | compartment | EC | gene rule | PMID
Murein D,D-endopeptidase (murein5px4p) (periplasm) | H2O + Two disacharide linked murein units, pentapeptide crosslinked tetrapeptide (A2pm->D-ala) (middle of chain) → Two linked disacharide pentapeptide and tetrapeptide murein units (uncrosslinked, middle of chain) | periplasm | - | WP_078083001.1 | -
Murein D,D-endopeptidase (murein4px4px4p) (periplasm) | H2O + Three disacharide linked murein units (tetrapeptide crosslinked tetrapeptide (A2pm->D-ala) & tetrapeptide corsslinked tetrapeptide (A2pm->D-ala)) (middle of chain) → Three disacharide linked murein units (tetrapeptide crosslinked tetrapeptide (A2pm->D-ala), one uncrosslinked tetrapaptide) (middle of chain) | periplasm | - | WP_078083001.1 | -
Murein lytic transglycosylase (murein4px4p4p) (periplasm) | Three disacharide linked murein units (tetrapeptide crosslinked tetrapeptide (A2pm->D-ala), one uncrosslinked tetrapaptide) (middle of chain) → N-Acetyl-D-glucosamine(anhydrous)N-Acetylmuramyl-tetrapeptide + Two disacharide linked murein units, tetrapeptide corsslinked tetrapeptide (A2pm->D-ala) (middle of chain) | periplasm | - | WP_078084092.1 or WP_078084096.1 or WP_078084351.1 or WP_078084475.1 or WP_078085567.1 | -
N-Acetyl-D-glucosamine(anhydrous)N-Acetylmuramyl-tetrapeptide amidase (periplasm) | N-Acetyl-D-glucosamine(anhydrous)N-Acetylmuramyl-tetrapeptide + H2O → L-alanine-D-glutamate-meso-2,6-diaminoheptanedioate-D-alanine + N-Acetyl-D-glucosamine(anhydrous)N-Acetylmuramic acid | periplasm | - | WP_078082770.1 | -
Tetrapeptide L,D-carboxypeptidase (periplasm) | L-alanine-D-glutamate-meso-2,6-diaminoheptanedioate-D-alanine + H2O → L-alanine-D-glutamate-meso-2,6-diaminoheptanedioate + D-Alanine | periplasm | - | - | -
Tripeptide (LalaDgluMdap) transport via ABC system (periplasm) | ATP [cytosol] + H2O [cytosol] + L-alanine-D-glutamate-meso-2,6-diaminoheptanedioate [periplasm] → L-alanine-D-glutamate-meso-2,6-diaminoheptanedioate [cytosol] + ADP [cytosol] + H+ [cytosol] + Phosphate [cytosol] | several | - | - | -
L-alanyl-gamma-D-glutamyl-meso-diaminopimelate hydrolase | L-alanine-D-glutamate-meso-2,6-diaminoheptanedioate + H2O → Meso-2,6-Diaminoheptanedioate + L-alanine-D-glutamate | cytosol | - | WP_078084269.1 | -
L-alanyl-gamma-glutamate epimerase | L-alanine-D-glutamate ⇌ L-alanine-L-glutamate | cytosol | 5.1.1.20 | WP_078084270.1 | -
L-alanyl-gamma-L-glutamate peptidase | L-alanine-L-glutamate + H2O → L-Alanine + L-Glutamate | cytosol | 3.4.13.18 | WP_078085956.1 | -
UDP-N-acetylmuramate:L-alanyl-gamma-D-glutamyl-meso-diaminopimelate ligase | L-alanine-D-glutamate-meso-2,6-diaminoheptanedioate + ATP + UDP-N-acetylmuramate → ADP + H+ + Phosphate + UDP-N-acetylmuramoyl-L-alanyl-D-gamma-glutamyl-meso-2,6-diaminopimelate | cytosol | - | WP_078085732.1 | -
GlcNAc-anhMurNAc transport in via proton symport (periplasm) | N-Acetyl-D-glucosamine(anhydrous)N-Acetylmuramic acid [periplasm] + H+ [periplasm] → N-Acetyl-D-glucosamine(anhydrous)N-Acetylmuramic acid [cytosol] + H+ [cytosol] | several | - | WP_078085283.1 | -
N-Acetyl-D-glucosamine(anhydrous)N-Acetylmuramyl beta -1,4-N-acetylglucosaminidase | N-Acetyl-D-glucosamine(anhydrous)N-Acetylmuramic acid + H2O → N-Acetyl-D-glucosamine + 1,6-anhydrous-N-Acetylmuramate | cytosol | - | WP_078084314.1 or WP_078085051.1 | -
N-acetylglucosamine kinase | N-Acetyl-D-glucosamine + ATP → N-Acetyl-D-glucosamine 6-phosphate + ADP + H+ | cytosol | 2.7.1.59 | - | -
1,6-anhydrous-N-Acetylmuramate kinase | 1,6-anhydrous-N-Acetylmuramate + ATP + H2O → N-acetylmuramate 6-phosphate + ADP + H+ | cytosol | - | WP_078083187.1 | -
GlcNAc-anhMurNAc tetrapeptide transport in via proton symport (periplasm) | N-Acetyl-D-glucosamine(anhydrous)N-Acetylmuramyl-tetrapeptide [periplasm] + H+ [periplasm] → N-Acetyl-D-glucosamine(anhydrous)N-Acetylmuramyl-tetrapeptide [cytosol] + H+ [cytosol] | several | - | WP_078085283.1 | -
N-Acetyl-D-glucosamine(anhydrous)N-Acetylmuramyl-tetrapeptide amidase | N-Acetyl-D-glucosamine(anhydrous)N-Acetylmuramyl-tetrapeptide + H2O → L-alanine-D-glutamate-meso-2,6-diaminoheptanedioate-D-alanine + N-Acetyl-D-glucosamine(anhydrous)N-Acetylmuramic acid | cytosol | - | WP_078085286.1 | -
Tetrapeptide L,D-carboxypeptidase | L-alanine-D-glutamate-meso-2,6-diaminoheptanedioate-D-alanine + H2O → L-alanine-D-glutamate-meso-2,6-diaminoheptanedioate + D-Alanine | cytosol | - | WP_078085645.1 | -
UDP-N-acetylmuramate:L-alanyl-gamma-D-glutamyl-meso-diaminopimelate-D-alanine ligase | L-alanine-D-glutamate-meso-2,6-diaminoheptanedioate-D-alanine + ATP + UDP-N-acetylmuramate → ADP + H+ + Phosphate + UDP-N-acetylmuramoyl-L-alanyl-D-gamma-glutamyl-meso-2,6-diaminopimelate-D-alanine | cytosol | - | WP_078085732.1 | -
UDP-N-acetylmuramoyl-L-alanyl-D-gamma-glutamyl-meso-2,6-diaminopimelate-D-alanine L,D-carboxypeptidase | H2O + UDP-N-acetylmuramoyl-L-alanyl-D-gamma-glutamyl-meso-2,6-diaminopimelate-D-alanine → D-Alanine + UDP-N-acetylmuramoyl-L-alanyl-D-gamma-glutamyl-meso-2,6-diaminopimelate | cytosol | - | WP_078085645.1 | -
N-Acetyl-D-glucosamine(anhydrous)N-Acetylmuramyl-tetrapeptide L,D-carboxypeptidase | N-Acetyl-D-glucosamine(anhydrous)N-Acetylmuramyl-tetrapeptide + H2O → D-Alanine + N-Acetyl-D-glucosamine(anhydrous)N-Acetylmuramyl-tripeptide | cytosol | - | WP_078085645.1 | -
N-Acetyl-D-glucosamine(anhydrous)N-Acetylmuramyl-tripeptide amidase | N-Acetyl-D-glucosamine(anhydrous)N-Acetylmuramyl-tripeptide + H2O → L-alanine-D-glutamate-meso-2,6-diaminoheptanedioate + N-Acetyl-D-glucosamine(anhydrous)N-Acetylmuramic acid | cytosol | - | WP_078085286.1 | -
N-Acetyl-D-glucosamine(anhydrous)N-Acetylmuramyl-tripeptide beta -1,4-N-acetylglucosaminidase | N-Acetyl-D-glucosamine(anhydrous)N-Acetylmuramyl-tripeptide + H2O → N-Acetyl-D-glucosamine + 1,6-anhydrous-N-Acetylmuramyl-tripeptide | cytosol | - | WP_078084314.1 or WP_078085051.1 | -
Anhydrous-N-Acetylmuramyl-tripeptide amidase | 1,6-anhydrous-N-Acetylmuramyl-tripeptide + H2O → L-alanine-D-glutamate-meso-2,6-diaminoheptanedioate + 1,6-anhydrous-N-Acetylmuramate | cytosol | - | WP_078085286.1 | -
N-Acetyl-D-glucosamine(anhydrous)N-Acetylmuramyl-tetrapeptide beta -1,4-N-acetylglucosaminidase | N-Acetyl-D-glucosamine(anhydrous)N-Acetylmuramyl-tetrapeptide + H2O → N-Acetyl-D-glucosamine + 1,6-anhydrous-N-Acetylmuramyl-tetrapeptide | cytosol | - | WP_078084314.1 or WP_078085051.1 | -
Anhydrous-N-Acetylmuramyl-tetrapeptide amidase | 1,6-anhydrous-N-Acetylmuramyl-tetrapeptide + H2O → L-alanine-D-glutamate-meso-2,6-diaminoheptanedioate-D-alanine + 1,6-anhydrous-N-Acetylmuramate | cytosol | - | WP_078085286.1 | -
Anhydrous-N-Acetylmuramyl-tetrapeptide L,D-carboxypeptidase | 1,6-anhydrous-N-Acetylmuramyl-tetrapeptide + H2O → D-Alanine + 1,6-anhydrous-N-Acetylmuramyl-tripeptide | cytosol | - | WP_078085645.1 | -
Murein D,D-endopeptidase (murein4px4p) (periplasm) | H2O + Two disacharide linked murein units, tetrapeptide corsslinked tetrapeptide (A2pm->D-ala) (middle of chain) → Two linked disacharide tetrapeptide murein units (uncrosslinked, middle of chain) | periplasm | - | WP_078083001.1 | -
Murein lytic transglycosylase (murein4p4p) (periplasm) | Two linked disacharide tetrapeptide murein units (uncrosslinked, middle of chain) → 2 N-Acetyl-D-glucosamine(anhydrous)N-Acetylmuramyl-tetrapeptide | periplasm | - | WP_078084092.1 or WP_078084096.1 or WP_078084351.1 or WP_078084475.1 or WP_078085567.1 | -
Murein L,D-endopeptidase (murein5px3p) (periplasm) | H2O + Two disacharide linked murein units, pentapeptide corsslinked tripeptide (A2pm->A2pm) (middle of chain) → Two linked disacharide pentapeptide and tripeptide murein units (uncrosslinked, middle of chain) | periplasm | - | WP_078084410.1 or WP_078084602.1 or WP_078084744.1 or WP_078085175.1 or WP_078085593.1 or WP_078085687.1 | -
Murein lytic transglycosylase (murein4p3p) (periplasm) | Two linked disacharide tetrapeptide and tripeptide murein units (uncrosslinked, middle of chain) → N-Acetyl-D-glucosamine(anhydrous)N-Acetylmuramyl-tripeptide + N-Acetyl-D-glucosamine(anhydrous)N-Acetylmuramyl-tetrapeptide | periplasm | - | WP_078084092.1 or WP_078084096.1 or WP_078084351.1 or WP_078084475.1 or WP_078085567.1 | -
N-Acetyl-D-glucosamine(anhydrous)N-Acetylmuramyl-tripeptide amidase (periplasm) | N-Acetyl-D-glucosamine(anhydrous)N-Acetylmuramyl-tripeptide + H2O → L-alanine-D-glutamate-meso-2,6-diaminoheptanedioate + N-Acetyl-D-glucosamine(anhydrous)N-Acetylmuramic acid | periplasm | - | WP_078082770.1 | -
GlcNAc-anhMurNAc tripeptide transport in via proton symport (periplasm) | N-Acetyl-D-glucosamine(anhydrous)N-Acetylmuramyl-tripeptide [periplasm] + H+ [periplasm] → N-Acetyl-D-glucosamine(anhydrous)N-Acetylmuramyl-tripeptide [cytosol] + H+ [cytosol] | several | - | WP_078085283.1 | -
Murein lytic transglycosylase (murein3p3p) (periplasm) | Two linked disacharide tripeptide murein units (uncrosslinked, middle of chain) → 2 N-Acetyl-D-glucosamine(anhydrous)N-Acetylmuramyl-tripeptide | periplasm | - | WP_078084092.1 or WP_078084096.1 or WP_078084351.1 or WP_078084475.1 or WP_078085567.1 | -

Subsystem: Murein Recycling